Organism: Mucilaginibacter gossypii. Proteins placed by automatic annotation (unreviewed entries).

Sub-pathway: L-alanine and anthranilate from L-kynurenine
Step 1 of 1: kynureninase (EC 3.7.1.3). Genes: kynU (SAMN05192573_103468, A0A1G7UED2)
  3-hydroxy-L-kynurenine + H2O = 3-hydroxyanthranilate + L-alanine + H(+) [RHEA:25143]
  L-kynurenine + H2O = anthranilate + L-alanine + H(+) [RHEA:16813]

Pathway: L-kynurenine degradation (amino-acid degradation) in Mucilaginibacter gossypii.
